# Xanthomonas hortorum pv. vitians BLS9

Carbohydrate-active enzymes of this genome, by CAZy family (locus or protein name [GenBank protein]).
Taxonomy ID: 707209
Lineage: cellular organisms; Bacteria; Pseudomonadati; Pseudomonadota; Gammaproteobacteria; Lysobacterales; Lysobacteraceae; Xanthomonas; Xanthomonas hortorum
Glycoside Hydrolases (GH) in 96 proteins; GlycosylTransferases (GT) in 49 proteins; Polysaccharide Lyases (PL) in 10 proteins; Carbohydrate Esterases (CE) in 9 proteins; Carbohydrate-Binding Modules (CBM) in 14 proteins

GH1 (1): QTJ10_06710 [WJM77768.1]
GH2 (5): QTJ10_04700 (GalA) [WJM77420.1]; QTJ10_08790 (GalB) [WJM78823.1]; QTJ10_11580 [WJM78640.1]; QTJ10_03185 [WJM77156.1]; QTJ10_09050 (GalA) [WJM78186.1]
GH3 (9): QTJ10_12865 [WJM74727.1]; QTJ10_14190 [WJM74958.1]; QTJ10_03175 [WJM77155.1]; QTJ10_01680 [WJM76884.1]; QTJ10_20885 [WJM76154.1]; QTJ10_22170 [WJM76379.1]; QTJ10_19665 [WJM75940.1]; QTJ10_04530 (NagZ) [WJM77393.1]; QTJ10_08845 [WJM78148.1]
GH4 (1): QTJ10_03150 [WJM77152.1]
GH5 (5): QTJ10_09570 [WJM78275.1]; QTJ10_22185 [WJM76382.1]; QTJ10_09560 [WJM78273.1]; QTJ10_09565 [WJM78274.1]; QTJ10_09555 [WJM78272.1]
GH5+CBM2 (1): QTJ10_20675 [WJM76121.1]
GH9 (1): QTJ10_18030 [WJM75652.1]
GH10 (2): QTJ10_08795 [WJM78138.1]; QTJ10_08780 [WJM78136.1]
GH12 (2): QTJ10_16825 [WJM75443.1]; QTJ10_16820 [WJM78905.1]
GH13 (4): QTJ10_20725 (TreS) [WJM76129.1]; QTJ10_20720 [WJM76128.1]; QTJ10_03605 [WJM77225.1]; QTJ10_08080 (TreY) [WJM78013.1]
GH15 (2): QTJ10_19105 [WJM75845.1]; QTJ10_21295 [WJM76230.1]
GH16 (1): QTJ10_04825 (fragment) [WJM78765.1]
GH18 (1): QTJ10_03195 [WJM77157.1]
GH19 (1): QTJ10_09305 [WJM78234.1]
GH20 (1): QTJ10_03190 [WJM78744.1]
GH23 (2): QTJ10_09105 [WJM78196.1]; QTJ10_10375 [WJM78422.1]
GH23+CBM50 (2): QTJ10_09440 [WJM78253.1]; QTJ10_03925 [WJM77284.1]
GH28 (2): QTJ10_10320 [WJM78411.1]; QTJ10_23115 [WJM76527.1]
GH29 (1): QTJ10_03200 [WJM77158.1]
GH29+CBM32 (1): QTJ10_04745 [WJM77428.1]
GH30 (1): QTJ10_22440 [WJM76428.1]
GH31 (1): QTJ10_05920 [WJM77633.1]
GH35 (4): QTJ10_16085 [WJM75306.1]; QTJ10_03165 [WJM77154.1]; QTJ10_05925 (GalD) [WJM78782.1]; QTJ10_03135 [WJM77149.1]
GH37 (1): QTJ10_11270 (TreA) [WJM78586.1]
GH39 (1): QTJ10_14600 [WJM75030.1]
GH43 (3): QTJ10_08760 [WJM78132.1]; QTJ10_20780 [WJM76138.1]; QTJ10_11275 [WJM78587.1]
GH43+CBM91 (2): QTJ10_14980 [WJM75102.1]; QTJ10_08850 [WJM78824.1]
GH51 (1): QTJ10_04810 [WJM77435.1]
GH53 (2): QTJ10_12970 [WJM74742.1]; QTJ10_04695 [WJM77419.1]
GH67 (1): QTJ10_08865 [WJM78151.1]
GH73 (1): QTJ10_17565 (FlgJ) [WJM75569.1]
GH74 (1): QTJ10_05935 [WJM77635.1]
GH77 (1): QTJ10_08085 (MalQ) [WJM78014.1]
GH84 (1): QTJ10_05680 [WJM77591.1]
GH89 (1): QTJ10_09055 [WJM78187.1]
GH92 (4): QTJ10_16525 [WJM75386.1]; QTJ10_03690 [WJM77242.1]; QTJ10_22255 [WJM76396.1]; QTJ10_03140 [WJM77150.1]
GH94 (1): QTJ10_13515 [WJM78871.1]
GH95 (1): QTJ10_05915 [WJM77632.1]
GH97 (1): QTJ10_11575 [WJM78639.1]
GH103 (2): QTJ10_16585 [WJM75398.1]; QTJ10_10315 (MltB) [WJM78410.1]
GH113 (1): QTJ10_19845 [WJM75976.1]
GH121 (1): QTJ10_20785 [WJM76139.1]
GH125 (1): QTJ10_03145 [WJM77151.1]
GH144 (1): QTJ10_11140 [WJM78562.1]
GH146 (1): QTJ10_20760 [WJM76136.1]
GH186 (1): QTJ10_08650 [WJM78114.1]
GHnc (6): QTJ10_07885 [WJM77976.1]; QTJ10_07360 [WJM78806.1]; QTJ10_11835 [WJM78687.1]; QTJ10_04315 [WJM78757.1]; QTJ10_09965 (MltG) [WJM78347.1]; QTJ10_10310 [WJM78409.1]
GT1 (2): QTJ10_13855 [WJM74903.1]; QTJ10_05645 [WJM77585.1]
GT2 (12): QTJ10_13845 [WJM74901.1]; QTJ10_13605 [WJM74856.1]; QTJ10_12540 (PgaC) [WJM74672.1]; QTJ10_15835 [WJM75263.1]; QTJ10_15290 [WJM75164.1]; QTJ10_19855 [WJM75977.1]; QTJ10_05590 [WJM77574.1]; QTJ10_19130 [WJM75849.1]; QTJ10_20650 (MdoH) [WJM76117.1]; QTJ10_03315 [WJM77177.1]; QTJ10_19865 [WJM75979.1]; QTJ10_19755 [WJM75958.1]
GT2+GT2 (1): QTJ10_17680 [WJM78916.1]
GT2+GTnc (1): QTJ10_08395 [WJM78066.1]
GT4 (8): QTJ10_13790 [WJM74891.1]; QTJ10_15330 [WJM75171.1]; QTJ10_15350 [WJM75175.1]; QTJ10_19790 [WJM75965.1]; QTJ10_19785 [WJM75964.1]; QTJ10_03455 [WJM77203.1]; QTJ10_03700 [WJM77244.1]; QTJ10_06720 [WJM77769.1]
GT5 (1): QTJ10_08100 (GlgA) [WJM78017.1]
GT9 (1): QTJ10_09820 [WJM78321.1]
GT19 (1): QTJ10_18760 (LpxB) [WJM78929.1]
GT20 (1): QTJ10_21290 (OtsA) [WJM76229.1]
GT25 (1): QTJ10_01375 [WJM76828.1]
GT26 (1): QTJ10_13815 [WJM74896.1]
GT28 (1): QTJ10_10150 (MurG) [WJM78379.1]
GT30 (1): QTJ10_03715 (WaaA) [WJM77247.1]
GT32 (1): QTJ10_18005 [WJM75647.1]
GT41 (1): QTJ10_02740 [WJM77080.1]
GT51 (4): QTJ10_06875 [WJM77797.1]; QTJ10_03310 (MtgA) [WJM77176.1]; QTJ10_16855 (PbpC) [WJM78906.1]; QTJ10_08400 (MrcB) [WJM78067.1]
GT70 (1): QTJ10_13805 [WJM74894.1]
GT84+GH189+GH94 (1): QTJ10_01850 [WJM76917.1]
GT94 (1): QTJ10_13795 [WJM74892.1]
GT119 (2): QTJ10_10145 (FtsW) [WJM78378.1]; QTJ10_10325 (RodA) [WJM78412.1]
GT121 (2): QTJ10_13610 [WJM74857.1]; QTJ10_03705 [WJM77245.1]
GTnc (3): QTJ10_18350 [WJM75707.1]; QTJ10_21355 [WJM76237.1]; QTJ10_19910 [WJM75987.1]
PL1 (5): QTJ10_16420 [WJM75366.1]; QTJ10_17025 [WJM75478.1]; QTJ10_14740 [WJM75055.1]; QTJ10_20050 (fragment) [WJM76009.1]; QTJ10_20015 (fragment) [WJM76006.1]
PL3 (1): QTJ10_07250 [WJM77864.1]
PL4 (1): QTJ10_16815 [WJM75442.1]
PL9 (2): QTJ10_22935 (fragment) [WJM76502.1]; QTJ10_21140 [WJM76202.1]
PL10 (1): QTJ10_17340 (PelA) [WJM75529.1]
CE4 (1): QTJ10_20455 (PuuE) [WJM76079.1]
CE4+GH153 (1): QTJ10_12535 (PgaB) [WJM74671.1]
CE8 (1): QTJ10_17345 [WJM75530.1]
CE9 (1): QTJ10_09090 (NagA) [WJM78193.1]
CE11 (1): QTJ10_10180 (LpxC) [WJM78385.1]
CE12 (2): QTJ10_15015 [WJM75109.1]; QTJ10_14950 [WJM75096.1]
CE20 (2): QTJ10_08860 [WJM78150.1]; QTJ10_05930 [WJM77634.1]
CBM48+GH13 (5): QTJ10_21090 (GlgX) [WJM76192.1]; QTJ10_08090 (TreZ) [WJM78015.1]; QTJ10_20730 (GlgB) [WJM76130.1]; QTJ10_08095 [WJM78016.1]; QTJ10_08070 (GlgX) [WJM78011.1]
CBM50 (3): QTJ10_15695 [WJM75237.1]; QTJ10_13635 [WJM74862.1]; QTJ10_06140 [WJM77670.1]